Organism: Vibrio maritimus. Proteins placed by automatic annotation (unreviewed entries).

Member: N-acetylglucosamine kinase (EC 2.7.1.59). Genes: nagK (JCM19235_476, A0A090S0W7)
  N-acetyl-D-glucosamine + ATP = N-acetyl-D-glucosamine 6-phosphate + ADP + H(+) [RHEA:17417]
Member: N-acetylmuramic acid 6-phosphate etherase (EC 4.2.1.126). Genes: murQ (JCM19235_4993, A0A090S1V9), murQ (JCM19240_2927, A0A090TFF8)
  N-acetyl-D-muramate 6-phosphate + H2O = N-acetyl-D-glucosamine 6-phosphate + (R)-lactate [RHEA:26410]
Member: UDP-N-acetylmuramate L-alanyl-gamma-D-glutamyl-meso-2,6-diaminoheptanedioate ligase (EC 6.3.2.45). Genes: mpl (JCM19240_6747, A0A090TD66)
  UDP-N-acetyl-alpha-D-muramate + L-alanyl-gamma-D-glutamyl-meso-2,6-diaminopimelate + ATP = UDP-N-acetyl-alpha-D-muramoyl-L-alanyl-gamma-D-glutamyl-meso-2,6-diaminopimelate + ADP + phosphate + H(+) [RHEA:29563]
Other members. Genes: nagZ (JCM19235_4997, A0A090S1D8), nagZ (JCM19240_2930, A0A090TDR5)

Pathway: peptidoglycan recycling (cell wall biogenesis) in Vibrio maritimus.
